ETF1: predicted functional interactions
Reactome functional interaction network. Organism: Homo sapiens.

- ETF1 has a predicted functional interaction (classifier score) with ABCE1 (0.98), EIF2S1 (0.91), EIF2S2 (0.94), EIF3G (0.88), RACK1 (0.89), RPL36AL (0.89).